A KEGG organism pathway
Organism: Mumia qirimensis (Prokaryotes > Bacteria > Actinomycetota > Mumia)
Genes are placed on KEGG's reference pathway by orthology. The organism may not use every step.
Only part of this genome's gene assignments is listed here.

## Reactions
Acetoacetyl-[acp] <=> (3R)-3-Hydroxybutanoyl-[acyl-carrier protein]. (3R)-3-Hydroxybutanoyl-[acyl-carrier protein] + NADP+ <=> Acetoacetyl-[acp] + NADPH + H+ (R04533, EC 1.1.1.100). Catalysed by 3-oxoacyl-[acyl-carrier protein] reductase: AB3M34_02525, AB3M34_10310.
3-Oxohexanoyl-[acp] <=> (3R)-3-Hydroxyhexanoyl-[acyl-carrier protein]. (3R)-3-Hydroxyhexanoyl-[acyl-carrier protein] + NADP+ <=> 3-Oxohexanoyl-[acp] + NADPH + H+ (R04953, EC 1.1.1.100). Catalysed by 3-oxoacyl-[acyl-carrier protein] reductase: AB3M34_02525, AB3M34_10310.
3-Oxooctanoyl-[acp] <=> (3R)-3-Hydroxyoctanoyl-[acyl-carrier protein]. (3R)-3-Hydroxyoctanoyl-[acyl-carrier protein] + NADP+ <=> 3-Oxooctanoyl-[acp] + NADPH + H+ (R04536, EC 1.1.1.100). Catalysed by 3-oxoacyl-[acyl-carrier protein] reductase: AB3M34_02525, AB3M34_10310.
3-Oxodecanoyl-[acp] <=> (3R)-3-Hydroxydecanoyl-[acyl-carrier protein]. (3R)-3-Hydroxydecanoyl-[acyl-carrier protein] + NADP+ <=> 3-Oxodecanoyl-[acp] + NADPH (R04534, EC 1.1.1.100). Catalysed by 3-oxoacyl-[acyl-carrier protein] reductase: AB3M34_02525, AB3M34_10310.
3-Oxododecanoyl-[acp] <=> (3R)-3-Hydroxydodecanoyl-[acyl-carrier protein]. (3R)-3-Hydroxydodecanoyl-[acyl-carrier protein] + NADP+ <=> 3-Oxododecanoyl-[acp] + NADPH + H+ (R04964, EC 1.1.1.100). Catalysed by 3-oxoacyl-[acyl-carrier protein] reductase: AB3M34_02525, AB3M34_10310.
3-Oxotetradecanoyl-[acp] <=> (3R)-3-Hydroxytetradecanoyl-[acyl-carrier protein]. (3R)-3-Hydroxytetradecanoyl-[acyl-carrier protein] + NADP+ <=> 3-Oxotetradecanoyl-[acp] + NADPH + H+ (R04566, EC 1.1.1.100). Catalysed by 3-oxoacyl-[acyl-carrier protein] reductase: AB3M34_02525, AB3M34_10310.
3-Oxohexadecanoyl-[acp] <=> (3R)-3-Hydroxypalmitoyl-[acyl-carrier protein]. (3R)-3-Hydroxypalmitoyl-[acyl-carrier protein] + NADP+ <=> 3-Oxohexadecanoyl-[acp] + NADPH + H+ (R04543, EC 1.1.1.100). Catalysed by 3-oxoacyl-[acyl-carrier protein] reductase: AB3M34_02525, AB3M34_10310.
Hexadecanoic acid => Palmitoyl-CoA. ATP + Hexadecanoic acid + CoA <=> AMP + Palmitoyl-CoA + Diphosphate (R01280, EC 6.2.1.3). Catalysed by long-chain-fatty-acid---CoA ligase: AB3M34_06345, AB3M34_08170.
3-Oxoacyl-[acyl-carrier protein] <=> (3R)-3-Hydroxyacyl-[acyl-carrier protein]. (3R)-3-Hydroxyacyl-[acyl-carrier protein] + NADP+ <=> 3-Oxoacyl-[acyl-carrier protein] + NADPH + H+ (R02767, EC 1.1.1.100). Catalysed by 3-oxoacyl-[acyl-carrier protein] reductase: AB3M34_02525, AB3M34_10310.
3-Oxostearoyl-[acp] <=> (3R)-3-Hydroxyoctadecanoyl-[acyl-carrier protein]. 3-Oxostearoyl-[acp] + NADPH + H+ <=> (3R)-3-Hydroxyoctadecanoyl-[acyl-carrier protein] + NADP+ (R07763, EC 1.1.1.100). Catalysed by 3-oxoacyl-[acyl-carrier protein] reductase: AB3M34_02525, AB3M34_10310.
Long-chain fatty acid => Long-chain acyl-CoA. ATP + Long-chain fatty acid + CoA <=> AMP + Diphosphate + Long-chain acyl-CoA (R00390, EC 6.2.1.3). Catalysed by long-chain-fatty-acid---CoA ligase: AB3M34_06345, AB3M34_08170.

This pathway is Fatty acid biosynthesis - Mumia qirimensis.
KEGG pathway mqr00061
Class: Metabolism > Lipid metabolism

## Modules complete in this genome
beta-Oxidation, acyl-CoA synthesis (M00086)
Fatty acid biosynthesis, elongation (M00083)
